A KEGG organism pathway
Organism: Harmonia axyridis (harlequin ladybird) (Eukaryotes > Animals > Insects > Coleoptera)
Genes are placed on KEGG's reference pathway by orthology. The organism may not use every step.
Only part of this genome's gene assignments is listed here.

[Reaction sequence 1]
1. [Protein]-L-serine => (Xyl)1 (Ser)1. UDP-D-xylose + [Protein]-L-serine <=> UDP + G00154 (R05925, EC 2.4.2.26). Catalysed by protein xylosyltransferase: 123673984.
2. (Xyl)1 (Ser)1 => (Gal)1 (Xyl)1 (Ser)1. UDP-D-galactose + G00154 <=> UDP + G00155 (R05926, EC 2.4.1.133). Catalysed by xylosylprotein 4-beta-galactosyltransferase: 123681241.
3. (Gal)1 (Xyl)1 (Ser)1 => (Gal)2 (Xyl)1 (Ser)1. UDP-D-galactose + G00155 <=> UDP + G00156 (R05927, EC 2.4.1.134). Catalysed by galactosylxylosylprotein 3-beta-galactosyltransferase: 123678751.
4. (Gal)2 (Xyl)1 (Ser)1 => (Gal)2 (GlcA)1 (Xyl)1 (Ser)1. UDP-D-glucuronate + G00156 <=> UDP + G00157 (R05928, EC 2.4.1.135). Catalysed by galactosylgalactosylxylosylprotein 3-beta-glucuronosyltransferase 3: 123684514.

[Reaction sequence 2]
1. (Gal)2 (GlcA)1 (Xyl)1 (Ser)1 => (Gal)2 (GalNAc)1 (GlcA)1 (Xyl)1 (Ser)1. UDP-N-acetyl-D-galactosamine + G00157 <=> UDP + G00158 (R05929, EC 2.4.1.174). Catalysed by chondroitin sulfate N-acetylgalactosaminyltransferase 1/2: Csgalnact (123677114).
2. (Gal)2 (GalNAc)1 (GlcA)1 (Xyl)1 (Ser)1 => (Gal)2 (GalNAc)1 (GlcA)2 (Xyl)1 (Ser)1. UDP-D-glucuronate + G00158 <=> UDP + G00159 (R05931, EC 2.4.1.226). Catalysed by chondroitin polymerizing factor: Chpf (123675546); chondroitin sulfate synthase: Chsy (123674866).
3. (Gal)2 (GalNAc)1 (GlcA)2 (Xyl)1 (Ser)1 => (Gal)2 (GalNAc)2 (GlcA)2 (Xyl)1 (Ser)1. UDP-N-acetyl-D-galactosamine + G00159 <=> UDP + G00160 (R05932, EC 2.4.1.175). Catalysed by chondroitin polymerizing factor: Chpf; chondroitin sulfate synthase: Chsy.

[Other genes on the map]
  123676575: chondroitin 4-sulfotransferase 11 [K01017; EC 2.8.2.5]

The pathway described above: Glycosaminoglycan biosynthesis - chondroitin sulfate / dermatan sulfate - Harmonia axyridis (harlequin ladybird)
KEGG pathway haxr00532
Class: Metabolism > Glycan biosynthesis and metabolism

[Modules complete in this genome]
  Glycosaminoglycan biosynthesis, linkage tetrasaccharide (M00057)
  Glycosaminoglycan biosynthesis, chondroitin sulfate backbone (M00058)
